A KEGG organism pathway
Organism: Hymenobacter volaticus (Prokaryotes > Bacteria > Bacteroidota > Hymenobacter)
The steps and any description are KEGG's general ones. This genome's genes are matched to them by orthology.

Genes:
MUN86_10350: OmpA family protein [K02557]
MUN86_18115: OmpA family protein [K02557]
rpoN (MUN86_21315): RNA polymerase factor sigma-54 [K03092]

The pathway described above: Flagellar assembly - Hymenobacter volaticus
KEGG pathway hvl02040
Class: Cellular Processes > Cell motility
